Glycine biosynthesis in Streptomyces arboris

Class: Amino-acid biosynthesis. Proteins placed by automatic annotation (unreviewed entries).

Sub-pathway: glycine from L-serine
Step 1 of 1: glycine hydroxymethyltransferase (EC 2.1.2.1). Genes: glyA (F5983_15895, A0A5N5EL98), glyA (F5983_13365, A0A5N5EMR3), glyA (F5983_15975, A0A5N5EMT6)
  (6R)-5,10-methylene-5,6,7,8-tetrahydrofolate + glycine + H2O = (6S)-5,6,7,8-tetrahydrofolate + L-serine [RHEA:15481]
